L-valine biosynthesis in Vreelandella andesensis

Class: Amino-acid biosynthesis. Proteins placed by automatic annotation (unreviewed entries).

Sub-pathway: L-valine from pyruvate
Step 1 of 4: acetolactate synthase (EC 2.2.1.6). Genes: ELY33_17550 (A0A3S0W1Y2), ilvN (ELY33_17545, A0A3S0WDA3)
  2 pyruvate + H(+) = (2S)-2-acetolactate + CO2 [RHEA:25249]
Step 2 of 4: ketol-acid reductoisomerase (NADP(+)) (EC 1.1.1.86); ketol-acid reductoisomerase [NAD(P)(+)] (EC 1.1.1.383). Genes: ilvC (ELY33_17535, A0A3S0XVR5)
  (2R)-2,3-dihydroxy-3-methylbutanoate + NADP(+) = (2S)-2-acetolactate + NADPH + H(+) [RHEA:22068]
  (2R,3R)-2,3-dihydroxy-3-methylpentanoate + NADP(+) = (S)-2-ethyl-2-hydroxy-3-oxobutanoate + NADPH + H(+) [RHEA:13493]
Step 3 of 4: dihydroxy-acid dehydratase (EC 4.2.1.9). Genes: ilvD (ELY33_06675, A0A3S0W9G9)
  (2R)-2,3-dihydroxy-3-methylbutanoate = 3-methyl-2-oxobutanoate + H2O [RHEA:24809]
  (2R,3R)-2,3-dihydroxy-3-methylpentanoate = (S)-3-methyl-2-oxopentanoate + H2O [RHEA:27694]
Step 3 of 4: dihydroxy-acid dehydratase (EC 4.2.1.9). Genes: ilvD (ELY33_14410, A0A433KG69)
  (2R,3R)-2,3-dihydroxy-3-methylpentanoate = (S)-3-methyl-2-oxopentanoate + H2O [RHEA:27694]
  (2R)-2,3-dihydroxy-3-methylbutanoate = 3-methyl-2-oxobutanoate + H2O [RHEA:24809]
Step 4 of 4: branched-chain-amino-acid transaminase (EC 2.6.1.42). Genes: ilvE (ELY33_12180, A0A433KJL5), ELY33_07360 (A0A433KPD2)
  L-isoleucine + 2-oxoglutarate = (S)-3-methyl-2-oxopentanoate + L-glutamate [RHEA:24801]
  L-valine + 2-oxoglutarate = 3-methyl-2-oxobutanoate + L-glutamate [RHEA:24813]
  L-leucine + 2-oxoglutarate = 4-methyl-2-oxopentanoate + L-glutamate [RHEA:18321]
